A KEGG organism pathway
Organism: Faecalibacter bovis (Prokaryotes > Bacteria > Bacteroidota > Faecalibacter)
Derived from the reference map by orthology, which does not show that the pathway is active here.

## Reaction sequence 1
1. D-Fructose 6-phosphate + D-Glyceraldehyde 3-phosphate <=> D-Erythrose 4-phosphate + D-Xylulose 5-phosphate (R01067, EC 2.2.1.1). Catalysed by transketolase: J9309_02095, J9309_02105.
2. D-Erythrose 4-phosphate + D-Fructose 6-phosphate <=> Sedoheptulose 7-phosphate + D-Glyceraldehyde 3-phosphate. Sedoheptulose 7-phosphate + D-Glyceraldehyde 3-phosphate <=> D-Erythrose 4-phosphate + D-Fructose 6-phosphate (R08575, EC 2.2.1.2). Catalysed by transaldolase: fsa (J9309_11155).
3. Sedoheptulose 7-phosphate + D-Glyceraldehyde 3-phosphate <=> D-Ribose 5-phosphate + D-Xylulose 5-phosphate (R01641, EC 2.2.1.1). Catalysed by transketolase: J9309_02095, J9309_02105.
4. D-Xylulose 5-phosphate <=> D-Ribulose 5-phosphate. D-Ribulose 5-phosphate <=> D-Xylulose 5-phosphate (R01529, EC 5.1.3.1). Catalysed by ribulose-phosphate 3-epimerase: J9309_03165.
5. D-Ribulose 5-phosphate <=> D-Ribose 5-phosphate. D-Ribose 5-phosphate <=> D-Ribulose 5-phosphate (R01056, EC 5.3.1.6). Catalysed by ribose 5-phosphate isomerase B: rpiB (J9309_04945).

## Reaction sequence 2 (genes listed for only part of it)
1. beta-D-Glucose 6-phosphate => D-Glucono-1,5-lactone 6-phosphate. Reaction R02736 or R10907. No gene is listed for this step.
2. D-Glucono-1,5-lactone 6-phosphate => 6-Phospho-D-gluconate. Reaction R02035. No gene is listed for this step.
3. 6-Phospho-D-gluconate => D-Ribulose 5-phosphate. Reaction R01528 or R10221. No gene is listed for this step.
4. D-Ribulose 5-phosphate <=> D-Xylulose 5-phosphate. Reaction R01529 (J9309_03165), as in step 4 of reaction sequence 1.
5. From the product of step 3: D-Ribulose 5-phosphate <=> D-Ribose 5-phosphate. Reaction R01056 (rpiB), as in step 5 of reaction sequence 1.
6. D-Ribose 5-phosphate + D-Xylulose 5-phosphate <=> Sedoheptulose 7-phosphate + D-Glyceraldehyde 3-phosphate. Reaction R01641 (J9309_02095, J9309_02105), as in step 3 of reaction sequence 1.
7. Sedoheptulose 7-phosphate + D-Glyceraldehyde 3-phosphate <=> D-Erythrose 4-phosphate + D-Fructose 6-phosphate. Reaction R08575 (fsa), as in step 2 of reaction sequence 1.
8. D-Erythrose 4-phosphate + D-Xylulose 5-phosphate <=> D-Fructose 6-phosphate + D-Glyceraldehyde 3-phosphate. Reaction R01067 (J9309_02095, J9309_02105), as in step 1 of reaction sequence 1.
9. D-Fructose 6-phosphate <=> alpha-D-Glucose 6-phosphate. alpha-D-Glucose 6-phosphate <=> D-Fructose 6-phosphate (R13199, EC 5.3.1.9). Catalysed by glucose-6-phosphate isomerase: pgi (J9309_04615).
10. alpha-D-Glucose 6-phosphate <=> beta-D-Glucose 6-phosphate (R02739, EC 5.3.1.9). Catalysed by glucose-6-phosphate isomerase: pgi.

## Reaction sequence 3 (genes listed for only part of it)
1. D-Ribulose 5-phosphate + Formaldehyde <=> D-arabino-Hex-3-ulose 6-phosphate. Reaction R05338. No gene is listed for this step.
2. D-arabino-Hex-3-ulose 6-phosphate <=> D-Fructose 6-phosphate. Reaction R05339. No gene is listed for this step.
3. D-Fructose 6-phosphate => D-Fructose 1,6-bisphosphate. ATP + D-Fructose 6-phosphate <=> ADP + D-Fructose 1,6-bisphosphate (R00756, EC 2.7.1.11). Catalysed by 6-phosphofructokinase 1: pfkA (J9309_13515).
4. D-Fructose 1,6-bisphosphate <=> D-Glyceraldehyde 3-phosphate. D-Fructose 1,6-bisphosphate <=> Glycerone phosphate + D-Glyceraldehyde 3-phosphate (R01068, EC 4.1.2.13). Catalysed by fructose-bisphosphate aldolase, class II: fbaA (J9309_02255).

## Further reactions
- D-Ribose 5-phosphate <=> 5-Phospho-alpha-D-ribose 1-diphosphate. ATP + D-Ribose 5-phosphate <=> AMP + 5-Phospho-alpha-D-ribose 1-diphosphate (R01049, EC 2.7.6.1). Catalysed by ribose-phosphate pyrophosphokinase: J9309_05565.
- D-Fructose 1,6-bisphosphate => D-Fructose 6-phosphate. D-Fructose 1,6-bisphosphate + H2O <=> D-Fructose 6-phosphate + Orthophosphate (R00762, EC 3.1.3.11). Catalysed by fructose-1,6-bisphosphatase I: fbp (J9309_04295).
- alpha-D-Glucose 6-phosphate <=> beta-D-Fructose 6-phosphate (R02740, EC 5.3.1.9). Catalysed by glucose-6-phosphate isomerase: pgi.
- alpha-D-Ribose 1-phosphate <=> D-Ribose 5-phosphate (R01057, EC 5.4.2.2). Catalysed by phosphoglucomutase: J9309_07225.
- 2-Deoxy-D-ribose 5-phosphate <=> D-Glyceraldehyde 3-phosphate. 2-Deoxy-D-ribose 5-phosphate <=> D-Glyceraldehyde 3-phosphate + Acetaldehyde (R01066, EC 4.1.2.4). Catalysed by deoxyribose-phosphate aldolase: deoC (J9309_03860).

Name of this pathway: Pentose phosphate pathway - Faecalibacter bovis
KEGG pathway fbo00030
Class: Metabolism > Carbohydrate metabolism

## Modules complete in this genome
- PRPP biosynthesis, ribose-5P => PRPP (M00005)
- Pentose phosphate pathway, non-oxidative phase, fructose-6P => ribose-5P (M00007)
